Pathway: Cyanoamino acid metabolism - Mycobacterium paragordonae
KEGG pathway mpag00460
Organism: Mycobacterium paragordonae (Prokaryotes > Bacteria > Actinomycetota > Mycobacterium)
Projected from a reference pathway through KEGG orthologs, so not all of it need apply to this organism.
Class: Metabolism > Metabolism of other amino acids

Reactions:
L-Asparagine => L-Aspartate. L-Asparagine + H2O <=> L-Aspartate + Ammonia (R00485, EC 3.5.1.1). Catalysed by L-asparaginase: C0J29_13330.
3-Cyano-L-alanine => gamma-Glutamyl-beta-cyanoalanine. 3-Cyano-L-alanine + L-Glutamate <=> gamma-Glutamyl-beta-cyanoalanine + H2O (R03970, EC 2.3.2.2). Catalysed by gamma-glutamyltranspeptidase / glutathione hydrolase: ggt (C0J29_26905).
3-Aminopropiononitrile => gamma-Glutamyl-beta-aminopropiononitrile. 3-Aminopropiononitrile + L-Glutamate <=> gamma-Glutamyl-beta-aminopropiononitrile + H2O (R03971, EC 2.3.2.2). Catalysed by gamma-glutamyltranspeptidase / glutathione hydrolase: ggt.
Dhurrin => (S)-4-Hydroxymandelonitrile. Dhurrin + H2O <=> (S)-4-Hydroxymandelonitrile + beta-D-Glucose (R10035, EC 3.2.1.21). Catalysed by beta-glucosidase: C0J29_02370.
Glycine <=> L-Serine. 5,10-Methylenetetrahydrofolate + Glycine + H2O <=> Tetrahydrofolate + L-Serine (R00945, EC 2.1.2.1). Catalysed by glycine hydroxymethyltransferase: C0J29_24090.
Prunasin => Mandelonitrile. Prunasin + H2O <=> Mandelonitrile + D-Glucose (R02558, EC 3.2.1.21). Catalysed by beta-glucosidase: C0J29_02370.
Amygdalin => Prunasin. Prunasin + D-Glucose <=> Amygdalin + H2O (R02985, EC 3.2.1.21). Catalysed by beta-glucosidase: C0J29_02370.
Lotaustralin => (2R)-2-Hydroxy-2-methylbutanenitrile. Lotaustralin + H2O <=> (2R)-2-Hydroxy-2-methylbutanenitrile + beta-D-Glucose (R10039, EC 3.2.1.21). Catalysed by beta-glucosidase: C0J29_02370.
Linamarin => Acetone cyanohydrin. Linamarin + H2O <=> Acetone cyanohydrin + beta-D-Glucose (R10040, EC 3.2.1.21). Catalysed by beta-glucosidase: C0J29_02370.
